Organism: Manihot esculenta
Source: MapMan bin assignment (MapMan store resource 540)

Genes assigned to this bin (1):
- LOC110612976 (putative pentatricopeptide repeat-containing protein At1g17630)

MapMan bin: RNA processing > organelle machinery > RNA modification > C-to-U RNA editing > PPR-type RNA editing factor activities > RNA editing factor (CWM1)
Identifier: 16.6.2.2.4.61
Parent bin: RNA processing > organelle machinery > RNA modification > C-to-U RNA editing > PPR-type RNA editing factor activities
